L-phenylalanine degradation in Ectocarpus siliculosus

Class: Amino-acid degradation. Proteins placed by automatic annotation (unreviewed entries).

Other members. Genes: Esi_0379_0012 (D7FZM7)
